Alpha-ribazole biosynthesis in Syntrophobotulus glycolicus DSM 8271

Class: Nucleoside biosynthesis. Proteins placed by automatic annotation (unreviewed entries).

Sub-pathway: alpha-ribazole from 5,6-dimethylbenzimidazole
Step 1 of 2: nicotinate-nucleotide--dimethylbenzimidazole phosphoribosyltransferase (EC 2.4.2.21). Genes: cobT (Sgly_2903, F0SZ54)
  5,6-dimethylbenzimidazole + nicotinate beta-D-ribonucleotide = alpha-ribazole 5'-phosphate + nicotinate + H(+) [RHEA:11196]
